Sulfur relay system - Chloracidobacterium thermophilum
KEGG pathway ctm04122
Organism: Chloracidobacterium thermophilum (Prokaryotes > Bacteria > Acidobacteriota > Chloracidobacterium)
Projected from a reference pathway through KEGG orthologs, so not all of it need apply to this organism.
Class: Genetic Information Processing > Folding, sorting and degradation

[Interactions and regulation (reference wiring, genes placed by orthology)]
- Key: -> activation, -| inhibition, => induced expression, =| repressed expression, --- binding, -+- dissociation, ..> indirect effect, -/- lost interaction, ... state change.
- Cabther_A1686 [moaD]/Cabther_A0153 [moaD] --- Cabther_A0132 [moeB]/Cabther_A1582 [moeB]/Cabther_B0588 [moeZR]
- Cabther_A0469 [iscS] -> Cabther_A0132 [moeB]/Cabther_A1582 [moeB]/Cabther_B0588 [moeZR]

[Genes]
- Cabther_A0469: Cysteine sulfinate desulfinase/cysteine desulfurase-like enzyme [K04487; EC 2.8.1.7]
- Cabther_A2173: tRNA (5-methylaminomethyl-2-thiouridylate)-methyltransferase [K00566; EC 2.8.1.13]
- Cabther_B0439: GTP cyclohydrolase subunit MoaA [K03639; EC 4.1.99.22]
- Cabther_A1686: Molybdopterin converting factor, small subunit [K03636]
- Cabther_A0153: hypothetical protein [K03636]
- Cabther_A0132: Dinucleotide-utilizing enzymes involved in molybdopterin and thiamine biosynthesis family 2 [K21029; EC 2.7.7.80]
- Cabther_A1582: Dinucleotide-utilizing enzymes involved in molybdopterin and thiamine biosynthesis family 2 [K21029; EC 2.7.7.80]
- Cabther_B0588: Dinucleotide-utilizing enzymes involved in molybdopterin and thiamine biosynthesis family 2 [K21147; EC 2.7.7.80, 2.7.7.-, 2.8.1.11, 2.8.1.-]
- Cabther_A0508: molybdenum cofactor biosynthesis protein MoaC [K03637; EC 4.6.1.17]
- Cabther_B0808: molybdopterin adenylyltransferase [K03831; EC 2.7.7.75]
- Cabther_A0460: sulfur carrier protein ThiS [K03154]
